A KEGG organism pathway
Organism: Parasteatoda tepidariorum (common house spider) (Eukaryotes > Animals > other Arthropods > Chelicerates)
Genes are placed on KEGG's reference pathway by orthology. The organism may not use every step.

Reactions:
- 1-Phosphatidyl-D-myo-inositol => (GlcNAc)1 (Ino-P)1. UDP-N-acetyl-D-glucosamine + 1-Phosphatidyl-D-myo-inositol <=> UDP + G00143 (R05916, EC 2.4.1.198). Catalysed by phosphatidylinositol N-acetylglucosaminyltransferase subunit C: PIG-C (107454546).

Compounds on the reference map, across all species:
Palmitoyl-CoA; Hexadecanoic acid; Ethanolamine phosphate; Phosphatidylethanolamine; Stearoyl-CoA; 1-Phosphatidyl-D-myo-inositol; Cerotoyl-CoA; C22963; C22964; C22965; C22966; C22967; C22968; C22970; C22971; C22972; (GlcN)1 (Ino(acyl)-P)1 (Man)4 (EtN)1 (P)1; (GlcN)1 (Ino(acyl)-P)1 (Man)4 (EtN)2 (P)2; (GlcN)1 (Ino(acyl)-P)1 (Man)4 (EtN)3 (P)3 (protein)1; (GlcNAc)1 (Ino-P)1; (GlcN)1 (Ino-P)1; (GlcN)1 (Ino(acyl)-P)1; (GlcN)1 (Ino(acyl)-P)1 (Man)1; (GlcN)1 (Ino(acyl)-P)1 (Man)2 (EtN)1 (P)1; (GlcN)1 (Ino(acyl)-P)1 (Man)3 (EtN)1 (P)1; (GlcN)1 (Ino(acyl)-P)1 (Man)4 (EtN)3 (P)3; UDP-N-acetyl-D-glucosamine; Dolichyl phosphate D-mannose; 6-(alpha-D-glucosaminyl)-1D-myo-inositol; (GlcN)1 (Ino(acyl)-P)1 (Man)3 (EtN)2 (P)2; (GlcN)1 (Man)3 (EtN)2 (P)2 (protein)1 (Ino-P)1; (GlcN)1 (Ino(acyl)-P)1 (Man)2; (GlcN)1 (Ino(acyl)-P)1 (Man)3 (EtN)3 (P)3 (protein)1; (GlcN)1 (Man)3 (EtN)3 (P)3 (protein)1 (Ino-P)1; (GlcN)1 (Ino(acyl)-P)1 (Man)3 (EtN)3 (P)3; (GalNAc)1 (GlcN)1 (Man)3 (EtN)2 (P)2 (protein)1 (Ino-P)1; (Gal)1 (GalNAc)1 (GlcN)1 (Man)3 (EtN)2 (P)2 (protein)1 (Ino-P)1; (Gal)1 (GalNAc)1 (GlcN)1 (Man)3 (Neu5Ac)1 (EtN)2 (P)2 (protein)1 (Ino-P)1; (GlcN)1 (Man)4 (EtN)3 (P)3 (protein)1 (Ino-P)1; (GlcN)1 (Man)4 (EtN)3 (P)3 (protein)1 (Cer)1 (Ino-P)1; (GlcN)1 (Man)4 (EtN)2 (P)2 (protein)1 (Cer)1 (Ino-P)1; (GlcN)1 (Man)4 (EtN)1 (P)1 (protein)1 (Cer)1 (Ino-P)1; (GlcN)1 (Man)5 (EtN)1 (P)1 (protein)1 (Cer)1 (Ino-P)1; (GlcN)1 (Man)4 (EtN)2 (P)2 (protein)1 (Ino-P)1; (GlcN)1 (Man)4 (EtN)1 (P)1 (protein)1 (Ino-P)1

Name of this pathway: Glycosylphosphatidylinositol (GPI)-anchor biosynthesis - Parasteatoda tepidariorum (common house spider)
KEGG pathway ptep00563
Class: Metabolism > Glycan biosynthesis and metabolism

Cell surface proteins can be attached to the cell membrane via the glycolipid structure called glycosylphosphatidylinositol (GPI) anchor. Hundreds of GPI-anchored proteins have been identified in many eukaryotes ranging from protozoa and fungi to mammals. All protein-linked GPI anchors share a common core structure, characterized by the substructure Man (a1-4) GlcN (a1-6) myo-inositol-1P-lipid. Biosynthesis of GPI anchors proceeds in three stages: (i) preassembly of a GPI precursor in the ER membrane, (ii) attachment of the GPI to the C-terminus of a newly synthesized protein in the lumen of the ER, and (iii) lipid remodeling and/or carbohydrate side-chain modifications in the ER and the Golgi. Defects of GPI anchor biosynthesis gene result in a genetic disorder, paroxysmal nocturnal hemoglobinuria.

Related pathways:
- N-Glycan biosynthesis; Glycerophospholipid metabolism
